Pentose phosphate pathway in Chryseobacterium manosquense
Subsystem of 2754694.3 (emmamglass/ProbioticsAndWomensHealth), a genome-scale metabolic model of Chryseobacterium manosquense. It holds 14 reactions and 17 genes.
The model file names no subsystems; reactions are grouped by the subsystem or pathway that their identifiers have in BiGG, VMH, KEGG or MetaCyc, so a group may be only a fragment of its pathway.
The model names genes by KEGG entries, such as scou:SCORR_v1c07590. These are probably homologs, not this organism's own genes.

- Ribose 1-phosphate <-> alpha-D-Ribose 5-phosphate in the cytosol. Phosphoglucomutase (EC 5.4.2.2, 5.4.2.7), encoded by scou:SCORR_v1c07590 or fba:FIC_01434.
- D-Xylulose5-phosphate + alpha-D-Ribose 5-phosphate <-> Sedoheptulose7-phosphate + Glyceraldehyde3-phosphate in the cytosol. Transketolase (EC 2.2.1.1), encoded by chrz:CO230_03345 or chrs:EAG08_15695.
- D-Xylulose5-phosphate + D-Erythrose4-phosphate <-> 6-O-phosphonato-beta-D-fructofuranose + Glyceraldehyde3-phosphate in the cytosol. D-Fructose 6-phosphate:D-glyceraldehyde-3-phosphate glycolaldehyde transferase (EC 2.2.1.1), encoded by chrz:CO230_03345 or chrs:EAG08_15695.
- Glyceraldehyde3-phosphate + Sedoheptulose7-phosphate <-> D-fructose-6-phosphate + D-Erythrose4-phosphate in the cytosol. Transaldolase (EC 2.2.1.2), encoded by fba:FIC_01004.
- deoxyribose-5-phosphate <-> Acetaldehyde + Glyceraldehyde3-phosphate in the cytosol. 2-Deoxy-D-Ribose-5-Phosphate Acetaldehyde-Lyase (D-Glyceraldehyde-3-Phosphate-Forming) (EC 4.1.2.4), encoded by cnr:EB819_01315 or tid:Thein_0176.
- D-Ribose + ATP <-> ADP + H+ + ribose-5-phosphate in the cytosol. Ribokinase (EC 2.7.1.15), encoded by fba:FIC_02271 or pvl:AOB99_08105.
- ribose-5-phosphate <-> D-Ribulose5-phosphate in the cytosol. 5-phosphoribose isomerase (EC 5.3.1.6), encoded by pcay:FRD00_24375 or ran:Riean_1170.
- D-Ribulose5-phosphate <-> D-Xylulose5-phosphate in the cytosol. Erythrose-4-Phosphate Epimerase (EC 5.1.3.1), encoded by cil:EG358_12775.
- ATP + ribose-5-phosphate <-> AMP + H+ + PRPP in the cytosol. 5-phosphoribose pyrophosphorylase (EC 2.7.6.1), encoded by rag:B739_0630.
- ADP + H+ + deoxyribose-5-phosphate <-> Thyminose + ATP in the cytosol. Deoxyribokinase (EC 2.7.1.15), encoded by fba:FIC_02271 or pvl:AOB99_08105.
- Q + ALPHA-D-GLUCOSE <-> Gluconolactone + QH2 in the cytosol. D-glucose:ubiquinone oxidoreductase (EC 1.1.5.2), encoded by hma:pNG7073.
- Gluconolactone + H2O <-> GLCN + H+ in the cytosol. D-Glucono-1,5-lactone lactonohydrolase (EC 3.1.1.17), encoded by add:HUW48_06260 or psl:Psta_4204.
- NADP + beta-D-Glucose <-> NADPH + H+ + Gluconolactone in the cytosol. beta-D-Glucose:NADP+ 1-oxoreductase (EC 1.1.1.119, 1.1.1.47), encoded by cih:ATE47_00795.
- NAD + beta-D-Glucose <-> NADH + H+ + Gluconolactone in the cytosol. beta-D-Glucose:NAD+ 1-oxoreductase (EC 1.1.1.118, 1.1.1.47), encoded by cih:ATE47_00795.

Genes: scou:SCORR_v1c07590, fba:FIC_01434, chrz:CO230_03345, chrs:EAG08_15695, fba:FIC_01004, cnr:EB819_01315, tid:Thein_0176, add:HUW48_06260, psl:Psta_4204, pcay:FRD00_24375, ran:Riean_1170, fba:FIC_02271, pvl:AOB99_08105, cil:EG358_12775, rag:B739_0630, hma:pNG7073, cih:ATE47_00795